Phospholipid metabolism in Saccharopolyspora rhizosphaerae

Class: Lipid metabolism. Proteins placed by automatic annotation (unreviewed entries).

Other members. Genes: pgsA (EIL87_13640, A0A426JSI7)
